Pentose phosphate pathway in Thalassospira mesophila JCM 18969
Subsystem of EMBL GEMs Thalassospira mesophila JCM 18969, a genome-scale metabolic model of Thalassospira mesophila JCM 18969. It holds 14 reactions and 12 genes.
The model file names no subsystems; reactions are grouped by the subsystem or pathway that their identifiers have in BiGG, VMH, KEGG or MetaCyc, so a group may be only a fragment of its pathway.

- D-Glucose 6-phosphate + Nicotinamide adenine dinucleotide phosphate <-> 6-phospho-D-glucono-1,5-lactone + H+ + Nicotinamide adenine dinucleotide phosphate - reduced in the cytosol. Glucose 6-phosphate dehydrogenase (EC 1.1.1.49), encoded by WP_085585368.1.
- 6-phospho-D-glucono-1,5-lactone + H2O -> 6-Phospho-D-gluconate + H+ in the cytosol. 6-phosphogluconolactonase (EC 3.1.1.31), encoded by WP_085585366.1.
- 6-Phospho-D-gluconate -> 2-Dehydro-3-deoxy-D-gluconate 6-phosphate + H2O in the cytosol. 6-phosphogluconate dehydratase (EC 4.2.1.12), encoded by WP_085585364.1.
- 2-Dehydro-3-deoxy-D-gluconate 6-phosphate -> Glyceraldehyde 3-phosphate + Pyruvate in the cytosol. 2-dehydro-3-deoxy-phosphogluconate aldolase (EC 4.1.2.55), encoded by WP_085585360.1.
- Glyceraldehyde 3-phosphate + Sedoheptulose 7-phosphate <-> D-Erythrose 4-phosphate + D-Fructose 6-phosphate in the cytosol. Transaldolase (EC 2.2.1.2), encoded by WP_085580027.1.
- Sedoheptulose 1,7-bisphosphate <-> Dihydroxyacetone phosphate + D-Erythrose 4-phosphate in the cytosol. Sedoheptulose 1,7-bisphosphate D-glyceraldehyde-3-phosphate-lyase (EC 4.1.2.13), encoded by WP_085582971.1.
- D-Erythrose 4-phosphate + D-Xylulose 5-phosphate <-> D-Fructose 6-phosphate + Glyceraldehyde 3-phosphate in the cytosol. Transketolase (EC 2.2.1.1), encoded by WP_085581325.1.
- Alpha-D-Ribose 5-phosphate + D-Xylulose 5-phosphate <-> Glyceraldehyde 3-phosphate + Sedoheptulose 7-phosphate in the cytosol. Transketolase (EC 2.2.1.1), encoded by WP_085581325.1.
- ATP + Sedoheptulose 7-phosphate -> ADP + H+ + Sedoheptulose 1,7-bisphosphate in the cytosol. Phosphofructokinase (s7p) (EC 2.7.1.11), encoded by WP_085582152.1.
- 6-Phospho-D-gluconate + Nicotinamide adenine dinucleotide phosphate -> CO2 + Nicotinamide adenine dinucleotide phosphate - reduced + D-Ribulose 5-phosphate in the cytosol. Phosphogluconate dehydrogenase (EC 1.1.1.44), encoded by WP_085583069.1.
- D-Ribulose 5-phosphate <-> D-Xylulose 5-phosphate in the cytosol. Ribulose 5-phosphate 3-epimerase (EC 5.1.3.1), encoded by WP_085578915.1.
- Alpha-D-Ribose 5-phosphate <-> D-Ribulose 5-phosphate in the cytosol. Ribose-5-phosphate isomerase (EC 5.3.1.6), encoded by WP_085583138.1.
- D-Glucose 6-phosphate <-> Beta D glucose 6 phosphate in the cytosol. Glucose 6 phosphate isomerase (EC 5.3.1.9), encoded by WP_085583395.1.
- Nicotinamide adenine dinucleotide phosphate + Beta D glucose 6 phosphate -> 6-phospho-D-glucono-1,5-lactone + H+ + Nicotinamide adenine dinucleotide phosphate - reduced in the cytosol. Beta-D-Glucose-6-phosphate NADP+ 1-oxoreductase (EC 1.1.1.49), encoded by WP_085585368.1.